Gluconeogenesis in Sporobacter termitidis DSM 10068

Class: Carbohydrate biosynthesis. Proteins placed by automatic annotation (unreviewed entries).

Member: glucose-6-phosphate isomerase (EC 5.3.1.9). Genes: pgi (SAMN02745823_02480, A0A1M5YFW8)
  alpha-D-glucose 6-phosphate = beta-D-fructose 6-phosphate [RHEA:11816]
Member: triose-phosphate isomerase (EC 5.3.1.1). Genes: tpiA (SAMN02745823_02882, A0A1M5YVL0)
  D-glyceraldehyde 3-phosphate = dihydroxyacetone phosphate [RHEA:18585]
Member: phosphoenolpyruvate carboxykinase (ATP) (EC 4.1.1.49). Genes: pckA (SAMN02745823_03688, A0A1M5ZGA4)
  oxaloacetate + ATP = phosphoenolpyruvate + ADP + CO2 [RHEA:18617]
Member: pyruvate carboxylase (EC 6.4.1.1). Genes: SAMN02745823_02177 (A0A1M5Y2Y4)
  hydrogencarbonate + pyruvate + ATP = oxaloacetate + ADP + phosphate + H(+) [RHEA:20844]
